Glycerol degradation via glycerol kinase pathway in Aspergillus campestris IBT 28561

Class: Polyol metabolism. Proteins placed by automatic annotation (unreviewed entries).

Other members. Genes: P168DRAFT_256492 (A0A2I1CYW3), P168DRAFT_297975 (A0A2I1CZP8)
